Organism: Vibrio quintilis. Proteins placed by automatic annotation (unreviewed entries).

Sub-pathway: D-alanine from L-alanine
Step 1 of 1: alanine racemase (EC 5.1.1.1). Genes: alr (VQ7734_03193, A0A1M7YXV2)
  L-alanine = D-alanine [RHEA:20249]

Pathway: D-alanine biosynthesis (amino-acid biosynthesis) in Vibrio quintilis.
